Homoserine biosynthesis

Organism: Phoenix dactylifera
Source: Plant Reactome R-PDA-1119295; GO: L-homoserine biosynthetic process (GO:0009090)

Inferred computationally, by protein orthology, from the curated rice pathway; names of forms and residue numbers follow that pathway's proteins.

Parent pathway: Amino acid biosynthesis

Steps in order:

Reaction 1: aspartate kinase
L-Asp + ATP -> L-aspartyl-4-phosphate + ADP
Takes place in: cytosol
Catalysed by: aspartate kinase, aspartate kinase activity (EC 2.7.2.4)
Where:
  L-Asp = L-aspartate(1-)
  L-aspartyl-4-phosphate = 4-phospho-L-aspartic acid
  aspartate kinase = any of Homologues of aspartokinase (LOC_OS03G63330.1), PDK_30s1092181g005
  Homologues of aspartokinase (LOC_OS03G63330.1) = any of PDK_30s766981g003, PDK_30s1168561g001
Next: step 2
Leads on, in another pathway, to: aspartate-semialdehyde dehydrogenase plastidic (in Lysine biosynthesis VI)

Reaction 2: aspartate-semialdehyde dehydrogenase
L-aspartyl-4-phosphate + NADPH + H+ -> L-aspartate-semialdehyde + NADP+ + Pi
Takes place in: cytosol
Catalysed by: aspartate-semialdehyde dehydrogenase, aspartate-semialdehyde dehydrogenase (NADP+) activity (EC 1.2.1.11)
Where:
  L-aspartate-semialdehyde = L-aspartic 4-semialdehyde
  aspartate-semialdehyde dehydrogenase = any of PDK_30s1069501g004, PDK_30s894571g003
Next: step 3
Leads on, in another pathway, to: dihydrodipicolinate synthase (in Lysine biosynthesis I)

Reaction 3: homoserine dehydrogenase
L-aspartate-semialdehyde + H+ + NAD(P)H -> homoserine + NAD(P)+
Takes place in: cytosol
Catalysed by: homoserine dehydrogenase, homoserine dehydrogenase activity (EC 1.1.1.3)
Where:
  NAD(P)H = any of NADH, NADPH
  homoserine = L-homoserine
  NAD(P)+ = any of NAD+, NADP+
  homoserine dehydrogenase = any of PDK_30s690931g003, PDK_30s1092181g005

Participating genes (6): PDK_30s1069501g004, PDK_30s1092181g005, PDK_30s1168561g001, PDK_30s690931g003, PDK_30s766981g003, PDK_30s894571g003